Organism: Marchantia polymorpha
Source: MapMan bin assignment (PLAZA 5.0)

Component ORC1 (1):
Mapoly0041s0101

Component ORC2 (1):
Mapoly0106s0035

Component ORC3 (1):
Mapoly0140s0032

Component ORC4 (1):
Mapoly0031s0066

Component ORC5 (1):
Mapoly0177s0008

Component ORC6 (1):
Mapoly0064s0110

MapMan bin: Cell cycle organisation > DNA replication > preinitiation > origin recognition complex
Identifier: 13.2.1.1
Parent bin: Cell cycle organisation > DNA replication > preinitiation
Child terms with annotated genes: Cell cycle organisation > DNA replication > preinitiation > origin recognition complex > component ORC1 (1); Cell cycle organisation > DNA replication > preinitiation > origin recognition complex > component ORC2 (1); Cell cycle organisation > DNA replication > preinitiation > origin recognition complex > component ORC3 (1); Cell cycle organisation > DNA replication > preinitiation > origin recognition complex > component ORC4 (1); Cell cycle organisation > DNA replication > preinitiation > origin recognition complex > component ORC5 (1); Cell cycle organisation > DNA replication > preinitiation > origin recognition complex > component ORC6 (1)
